Clusters of the STRING functional association network
Organism: Cupriavidus basilensis

Xylene degradation, and Toluene degradation: AJG18454.1, AJG18455.1, AJG18456.1, nbaC, AJG18458.1, AJG18459.1, AJG18460.1, AJG18461.1, AJG18462.1, AJG18463.1, AJG18465.1, AJG18467.1, AJG18468.1, AJG18469.1, AJG18470.1, AJG18472.1, AJG19550.1, AJG19551.1, AJG19724.1, AJG20446.1, AJG20767.1, AJG20985.1, AJG23062.1, AJG23065.1, AJG23067.1, AJG23068.1, AJG23895.1, AJG23896.1, AJG23897.1, AJG24062.1, AJG24063.1, AJG24064.1, AJG24065.1, AJG24066.1, AJG24067.1, AJG24068.1, AJG24069.1, AJG24070.1, AJG24071.1, AJG24072.1, AJG24073.1, AJG24074.1, AJG24075.1, AJG24076.1, AJG24424.1
Dioxin degradation, and Toluene degradation: AJG18459.1, AJG18460.1, AJG18461.1, AJG18462.1, AJG19724.1, AJG20446.1, AJG20985.1, AJG23062.1, AJG23065.1, AJG23067.1, AJG23068.1, AJG23895.1, AJG23896.1, AJG23897.1, AJG24062.1, AJG24063.1, AJG24064.1, AJG24065.1, AJG24066.1, AJG24067.1, AJG24068.1, AJG24069.1, AJG24070.1, AJG24071.1, AJG24072.1, AJG24073.1, AJG24074.1, AJG24075.1, AJG24076.1, AJG24424.1
Dioxin degradation: AJG18459.1, AJG18460.1, AJG18461.1, AJG18462.1, AJG19724.1, AJG20446.1, AJG20985.1, AJG23062.1, AJG23065.1, AJG23067.1, AJG23068.1, AJG23895.1, AJG23896.1, AJG23897.1, AJG24062.1, AJG24063.1, AJG24064.1, AJG24065.1, AJG24066.1, AJG24067.1, AJG24424.1
Dioxin degradation: AJG18459.1, AJG18460.1, AJG18461.1, AJG18462.1, AJG23067.1, AJG23068.1, AJG23895.1, AJG23896.1, AJG23897.1, AJG24062.1, AJG24063.1, AJG24066.1
Acetaldehyde dehydrogenase, and 4-hydroxy-2-oxovalerate aldolase: AJG23067.1, AJG23068.1, AJG24062.1, AJG24063.1, AJG24066.1
4-oxalocrotonate tautomerase, and 2-hydroxymuconic semialdehyde dehydrogenase: AJG20446.1, AJG20985.1, AJG24064.1, AJG24065.1, AJG24067.1
Methane/Phenol/Toluene Hydroxylase, and Toluene degradation: AJG24070.1, AJG24071.1, AJG24072.1, AJG24073.1, AJG24074.1
Mixed, incl. YjgF/YER057c/UK114 family, and De novo NAD biosynthetic process: AJG18455.1, AJG18456.1, nbaC, AJG18458.1, AJG18463.1, AJG18465.1, AJG18467.1, AJG18468.1, AJG18469.1, AJG18470.1, AJG18472.1
Mixed, incl. De novo NAD biosynthetic process, and 2-hydroxymuconic semialdehyde dehydrogenase: AJG18456.1, nbaC, AJG18458.1, AJG18463.1, AJG18467.1
Mixed, incl. 4-hydroxy-tetrahydrodipicolinate synthase activity, and Alpha/beta hydrolase fold: AJG18465.1, AJG18468.1, AJG18469.1, AJG18470.1, AJG18472.1
Mixed, incl. 4-hydroxy-4-methyl-2-oxoglutarate aldolase activity, and Lignin catabolic process: AJG22059.1, AJG22133.1, AJG22134.1, AJG22135.1, AJG22136.1, AJG22137.1, AJG22138.1, AJG22139.1, AJG22140.1, AJG22141.1, AJG22142.1, AJG22143.1, AJG22144.1, AJG22145.1, AJG22916.1, AJG22917.1, AJG23167.1, AJG23170.1, AJG23171.1, AJG23172.1, AJG23173.1, AJG23174.1, AJG23175.1, AJG23176.1, AJG23177.1, AJG23178.1, AJG23179.1, AJG23180.1, AJG23182.1, AJG23183.1, AJG24628.1, AJG24629.1
Mixed, incl. 4-hydroxy-4-methyl-2-oxoglutarate aldolase activity, and GlcNAc-PI de-N-acetylase: AJG22059.1, AJG22916.1, AJG22917.1, AJG23167.1, AJG23170.1, AJG23171.1, AJG23172.1, AJG23173.1, AJG23174.1, AJG23175.1, AJG23176.1, AJG23177.1, AJG23178.1, AJG23179.1, AJG23180.1, AJG23182.1, AJG23183.1
Mixed, incl. Rubredoxin-like zinc ribbon domain (DUF35_N), and acyl-CoA hydrolase activity: AJG23174.1, AJG23175.1, AJG23176.1, AJG23182.1, AJG23183.1
4-hydroxy-4-methyl-2-oxoglutarate aldolase activity, and 2-amino-3-carboxymuconate-6-semialdehyde decarboxylase: AJG23167.1, AJG23177.1, AJG23178.1, AJG23179.1, AJG23180.1
Mostly uncharacterized, incl. Strictosidine synthase, and Lignin catabolic process: AJG22133.1, AJG22134.1, AJG22135.1, AJG22136.1, AJG22137.1, AJG22138.1, AJG22139.1, AJG22140.1, AJG22141.1, AJG22142.1, AJG22143.1, AJG22144.1, AJG22145.1
Mixed, incl. ATP-grasp domain, and MmgE/PrpD: AJG22138.1, AJG22139.1, AJG22140.1, AJG22141.1, AJG22142.1, AJG22143.1
Mixed, incl. Strictosidine synthase, and Lignin catabolic process: AJG22133.1, AJG22134.1, AJG22135.1, AJG22136.1, AJG22137.1
Mixed, incl. 2-hydroxy-6-oxonona-2,4-dienedioate hydrolase activity, and NADH:flavin oxidoreductase/NADH oxidase, N-terminal: AJG18566.1, AJG18567.1, AJG18568.1, AJG19513.1, AJG19514.1, AJG19517.1, AJG19518.1, AJG19519.1, AJG19520.1, AJG19521.1, AJG19522.1, AJG19523.1, AJG22386.1, AJG22388.1, AJG22389.1, AJG22390.1, AJG22391.1, AJG22392.1, AJG22574.1, AJG22575.1, AJG22576.1, AJG22578.1, AJG22579.1, AJG24126.1, AJG24353.1, AJG24355.1, AJG24356.1, AJG24357.1, AJG24358.1, AJG24359.1, AJG24360.1, AJG24361.1, AJG24743.1
Mixed, incl. 2-hydroxy-6-oxonona-2,4-dienedioate hydrolase activity, and Flavin monooxygenase-like: AJG18566.1, AJG18567.1, AJG18568.1, AJG22386.1, AJG22388.1, AJG22389.1, AJG22390.1, AJG22391.1, AJG22392.1, AJG22574.1, AJG22575.1, AJG22576.1, AJG22578.1, AJG22579.1, AJG24126.1, AJG24353.1, AJG24355.1, AJG24356.1, AJG24357.1, AJG24358.1, AJG24359.1, AJG24360.1, AJG24361.1
Mixed, incl. 2-hydroxy-6-oxonona-2,4-dienedioate hydrolase activity, and Steroid metabolic process: AJG18566.1, AJG18567.1, AJG18568.1, AJG22574.1, AJG22575.1, AJG22576.1, AJG22578.1, AJG22579.1, AJG24126.1, AJG24353.1, AJG24355.1, AJG24356.1, AJG24357.1, AJG24358.1, AJG24359.1, AJG24360.1, AJG24361.1
Mixed, incl. 2-hydroxy-6-oxonona-2,4-dienedioate hydrolase activity, and SCP2 sterol-binding domain superfamily: AJG18566.1, AJG18567.1, AJG18568.1, AJG24126.1, AJG24353.1, AJG24355.1, AJG24356.1, AJG24357.1, AJG24358.1, AJG24359.1, AJG24360.1, AJG24361.1
Mixed, incl. SCP2 sterol-binding domain superfamily, and Nitronate monooxygenase: AJG24353.1, AJG24355.1, AJG24356.1, AJG24357.1, AJG24358.1
2-hydroxy-6-oxonona-2,4-dienedioate hydrolase activity, and Steroid metabolic process: AJG22574.1, AJG22575.1, AJG22576.1, AJG22578.1, AJG22579.1
Mixed, incl. Aldehyde dehydrogenase NAD(P)-dependent, and N,N-dimethylaniline monooxygenase activity: AJG22388.1, AJG22389.1, AJG22390.1, AJG22391.1, AJG22392.1
NADH:flavin oxidoreductase / NADH oxidase family, and 2-hydroxy-6-oxonona-2,4-dienedioate hydrolase activity: AJG19517.1, AJG19518.1, AJG19519.1, AJG19520.1, AJG19521.1, AJG19523.1
Mixed, incl. Dienelactone hydrolase family, and Alpha/Beta hydrolase fold: AJG19339.1, AJG22406.1, AJG22417.1, AJG22420.1, AJG22421.1, AJG22430.1, AJG22431.1, AJG22432.1, AJG22433.1, AJG22547.1, AJG22548.1, AJG22549.1, AJG22550.1, AJG22552.1, AJG22553.1, AJG22554.1, AJG22555.1, AJG22557.1, AJG22560.1, AJG23612.1, AJG23613.1, AJG23614.1, AJG23615.1, AJG23858.1, AJG23859.1, AJG23860.1, AJG23861.1, AJG23862.1, AJG23863.1
Mixed, incl. Dienelactone hydrolase family, and Tautomerase enzyme: AJG19339.1, AJG22406.1, AJG22417.1, AJG22420.1, AJG22421.1, AJG22430.1, AJG22431.1, AJG22432.1, AJG22433.1, AJG22560.1, AJG23612.1, AJG23613.1, AJG23614.1, AJG23615.1, AJG23858.1, AJG23859.1, AJG23860.1, AJG23861.1, AJG23862.1, AJG23863.1
Mixed, incl. Dienelactone hydrolase family, and NAD(P)H-binding: AJG19339.1, AJG22406.1, AJG22430.1, AJG22431.1, AJG22432.1, AJG22433.1, AJG22560.1, AJG23612.1, AJG23613.1, AJG23614.1, AJG23615.1
Mixed, incl. Xaa-Pro dipeptidyl-peptidase-like domain, and Cyclophilin-like domain superfamily: AJG19339.1, AJG23612.1, AJG23613.1, AJG23614.1, AJG23615.1
Mixed, incl. Tautomerase enzyme, and Flavin reductase like domain: AJG23858.1, AJG23859.1, AJG23860.1, AJG23861.1, AJG23862.1, AJG23863.1
Mixed, incl. X-Pro dipeptidyl-peptidase (S15 family), and Alpha/beta hydrolase family: AJG22547.1, AJG22548.1, AJG22549.1, AJG22550.1, AJG22552.1, AJG22553.1, AJG22554.1
Ribosome: rplY, rplM, rpsI, AJG18339.1, rpsP, rplS, rpsO, rpmI, rplT, rpsB, rplI, rpsR, rpsF, rpmE2, rpmF, AJG20826.1, rpmG, rpsT, rpmA, rplU, rplQ, rpsD, rpsK, rpsM, rpmJ, rplO, rpmD, rpsE, rplR, rplF, rpsH, AJG21256.1, rplE, rplX, rplN, rpsQ, rpmC, rplP, rpsC, rplV, rpsS, rplB, rplW, rplD, rplC, rpsJ, rpsG, AJG21280.1, rplL, rplJ, rplA, rplK
Ribosome: rplM, rpsI, rpsP, rplS, rpsO, rpmI, rplT, rpsB, rplI, rpsR, rpsF, rpmA, rplU, rplQ, rpsD, rpsK, rpsM, rplO, rpmD, rpsE, rplR, rplF, rpsH, AJG21256.1, rplE, rplX, rplN, rpsQ, rpmC, rplP, rpsC, rplV, rpsS, rplB, rplW, rplD, rplC, rpsJ, rpsG, AJG21280.1, rplL, rplJ, rplA, rplK
Ribosome: rplM, rpsI, rpsP, rplS, rpsO, rpsB, rpmA, rplU, rplQ, rpsD, rpsK, rpsM, rplO, rpmD, rpsE, rplR, rplF, rpsH, AJG21256.1, rplE, rplX, rplN, rpsQ, rpmC, rplP, rpsC, rplV, rpsS, rplB, rplW, rplD, rplC, rpsJ, rpsG, AJG21280.1, rplL, rplJ, rplA, rplK
Ribosome: rplM, rpsI, rpsO, rpsB, rpsD, rpsK, rpsM, rplO, rpmD, rpsE, rplR, rplF, rpsH, AJG21256.1, rplE, rplX, rplN, rpsQ, rpmC, rplP, rpsC, rplV, rpsS, rplB, rplW, rplD, rplC, rpsJ, rpsG, AJG21280.1
Small ribosomal subunit, and rRNA-binding: rpsB, rpsD, rpsK, rpsM, rpsE, rplF, rpsH, rplE, rplN, rpsQ, rpsC, rpsS, rpsJ, rpsG, AJG21280.1
Small ribosomal subunit, and K Homology domain, type 2: rpsB, rpsD, rpsK, rpsM, rpsQ, rpsC, rpsS, rpsJ, rpsG, AJG21280.1
Mixed, incl. K Homology domain, type 2, and Ribosomal protein S13-like, H2TH: rpsK, rpsM, rpsQ, rpsC, rpsS
rRNA-binding: rpsE, rplF, rpsH, rplE, rplN
Large ribosomal subunit, and rRNA-binding: rplO, rpmD, rplR, rplX, rpmC, rplP, rplV, rplB, rplW, rplD, rplC
